Transport in Rhodopseudomonas palustris JSC 3b
Subsystem of EMBL GEMs Rhodopseudomonas palustris JSC 3b, a genome-scale metabolic model of Rhodopseudomonas palustris JSC 3b. It holds 53 reactions and 54 genes.
The model file names no subsystems; reactions are grouped by the subsystem or pathway that their identifiers have in BiGG, VMH, KEGG or MetaCyc, so a group may be only a fragment of its pathway.

reaction | equation | compartment | EC | gene rule | PMID
5 Methylthio D ribose transport inout via proton symport | 5-Methylthio-D-ribose [extracellular space] + H+ [extracellular space] <=> 5-Methylthio-D-ribose [cytosol] + H+ [cytosol] | several | - | - | -
L arabinitol transport via passive diffusion | L Arabinitol [extracellular space] <=> L Arabinitol [cytosol] | several | - | - | -
4 aminobenzoate extracellular to cytosol | 4-Aminobenzoate [extracellular space] <=> 4-Aminobenzoate [cytosol] | several | - | - | -
Adenosine transport in via proton symport | Adenosine [extracellular space] + H+ [extracellular space] => Adenosine [cytosol] + H+ [cytosol] | several | - | WP_027277600.1 | -
L-alanine transport via ABC system | ATP [cytosol] + H2O [cytosol] + L-Alanine [extracellular space] => ADP [cytosol] + L-Alanine [cytosol] + H+ [cytosol] + Phosphate [cytosol] | several | - | WP_027276336.1 and WP_027276341.1 and WP_027276935.1 and WP_027278538.1 and WP_027279015.1 | -
L asparagine reversible transport via proton symport | L-Asparagine [extracellular space] + H+ [extracellular space] <=> L-Asparagine [cytosol] + H+ [cytosol] | several | - | - | -
Calcium transport inout via proton antiporter | Calcium [cytosol] + H+ [extracellular space] <=> H+ [cytosol] + Calcium [extracellular space] | several | - | WP_027276491.1 | -
Cadminum transport out via antiport | Cadmium [cytosol] + H+ [extracellular space] + Potassium [extracellular space] => H+ [cytosol] + Potassium [cytosol] + Cadmium [extracellular space] | several | - | WP_051403050.1 | -
Cellobiose transport via PEP:Pyr PTS | Phosphoenolpyruvate [cytosol] + Cellobiose [extracellular space] => Pyruvate [periplasm] + 6pgg c [cytosol] | several | - | - | -
Citrate transport in via Ni complex | Citrate [extracellular space] + H+ [extracellular space] + Nickel [extracellular space] => Citrate [cytosol] + H+ [cytosol] + Nickel [cytosol] | several | - | - | -
Chromate transport out via proton antiport | H+ [extracellular space] + Chromate [cytosol] => H+ [cytosol] + Chromate [extracellular space] | several | - | - | -
Copper export via ATPase | ATP [cytosol] + Cu2+ [cytosol] + H2O [cytosol] => ADP [cytosol] + H+ [cytosol] + Phosphate [cytosol] + Cu2+ [extracellular space] | several | 3.6.3.4 | WP_080674902.1 | -
Cytidine transport in via proton symport | Cytidine [extracellular space] + H+ [extracellular space] => Cytidine [cytosol] + H+ [cytosol] | several | - | WP_027277600.1 | -
Dextrin transport in via proton symport | H+ [extracellular space] + Dextrin [extracellular space] => H+ [cytosol] + Dextrin [cytosol] | several | - | - | -
Dihydroxyacetone transport via facilitated diffusion | Dihydroxyacetone [extracellular space] <=> Dihydroxyacetone [cytosol] | several | - | - | -
Dipeptide transport via ABC system  cgly | ATP [cytosol] + H2O [cytosol] + Cys-Gly [extracellular space] => ADP [cytosol] + Cys-Gly [cytosol] + H+ [cytosol] + Phosphate [cytosol] | several | - | WP_027276640.1 and WP_027276641.1 and WP_027276642.1 and WP_027279484.1 | -
Iron (II) transport via ABC system | ATP [cytosol] + H2O [cytosol] + Fe2+ [extracellular space] => ADP [cytosol] + Fe2+ [cytosol] + H+ [cytosol] + Phosphate [cytosol] | several | - | WP_027279050.1 | -
Iron  III  dicitrate transport via ABC system | ATP [cytosol] + H2O [cytosol] + 2 Citrate [extracellular space] + Fe3+ [extracellular space] => ADP [cytosol] + 2 Citrate [cytosol] + Fe3+ [cytosol] + H+ [cytosol] + Phosphate [cytosol] | several | - | WP_051402985.1 | -
Folate transport via proton simport | H+ [extracellular space] + Folate [extracellular space] <=> H+ [cytosol] + Folate [cytosol] | several | - | - | -
D-fructose transport via PEP:Pyr PTS | Phosphoenolpyruvate [cytosol] + D-Fructose [extracellular space] => D-Fructose 1-phosphate [cytosol] + Pyruvate [cytosol] | several | - | WP_027278954.1 or (WP_027278502.1 and WP_027278708.1 and WP_027278954.1) | -
Fumarate reversible transport via symport | Fumarate [extracellular space] + H+ [extracellular space] <=> Fumarate [cytosol] + H+ [cytosol] | several | - | WP_051402904.1 | -
D-galacturonate transport via proton symport, reversible | D-Galacturonate [extracellular space] + H+ [extracellular space] <=> D-Galacturonate [cytosol] + H+ [cytosol] | several | - | WP_080674728.1 | -
D-glucuronate transport via proton symport, reversible | D-Glucuronate [extracellular space] + H+ [extracellular space] <=> D-Glucuronate [cytosol] + H+ [cytosol] | several | - | WP_080674728.1 | -
Glycine transport via ABC system | ATP [cytosol] + H2O [cytosol] + Glycine [periplasm] => ADP [cytosol] + Glycine [cytosol] + H+ [cytosol] + Phosphate [cytosol] | several | - | WP_027277362.1 and WP_027277363.1 and WP_027277364.1 and WP_027277365.1 | -
Glycine betaine transport via proton symport, reversible | Glycine betaine [extracellular space] + H+ [extracellular space] <=> Glycine betaine [cytosol] + H+ [cytosol] | several | - | - | -
Sn-Glycerol 3-phosphate transport via ABC system | ATP [cytosol] + H2O [cytosol] + Glycerol 3-phosphate [extracellular space] => ADP [cytosol] + Glycerol 3-phosphate [cytosol] + H+ [cytosol] + Phosphate [cytosol] | several | 3.6.3.20 | WP_027278948.1 and WP_027278949.1 and WP_027278950.1 and WP_027278951.1 | -
L-isoleucine transport via ABC system | ATP [cytosol] + H2O [cytosol] + L-Isoleucine [extracellular space] => ADP [cytosol] + H+ [cytosol] + L-Isoleucine [cytosol] + Phosphate [cytosol] | several | - | WP_027276336.1 and WP_027276341.1 and WP_027276935.1 and WP_027278538.1 and WP_027279015.1 | -
Potassium ABC transporter | ATP [cytosol] + H2O [cytosol] + Potassium [extracellular space] => ADP [cytosol] + H+ [cytosol] + Potassium [cytosol] + Phosphate [cytosol] | several | 3.6.3.12 | WP_027279394.1 and WP_027279395.1 and WP_027279396.1 | -
Potassium transport via uniport (facilitated diffusion) | Potassium [extracellular space] => Potassium [cytosol] | several | - | WP_027276438.1 | -
L-leucine transport via ABC system | ATP [cytosol] + H2O [cytosol] + L-Leucine [extracellular space] => ADP [cytosol] + H+ [cytosol] + L-Leucine [cytosol] + Phosphate [cytosol] | several | - | WP_027276336.1 and WP_027276341.1 and WP_027276935.1 and WP_027278538.1 and WP_027279015.1 | -
L lysine transport out via proton antiport reversible | L-Lysine [cytosol] + H+ [extracellular space] => H+ [cytosol] + L-Lysine [extracellular space] | several | - | WP_080674917.1 | -
L malate reversible transport via proton symport | H+ [extracellular space] + L-Malate [extracellular space] <=> H+ [cytosol] + L-Malate [cytosol] | several | - | WP_051402904.1 | -
Malate transport via diffusion (periplasm to cytosol) | H+ [periplasm] + L-Malate [periplasm] <=> H+ [cytosol] + L-Malate [cytosol] | several | - | - | -
D-mannose transport via PEP:Pyr PTS | Phosphoenolpyruvate [cytosol] + D-Mannose [extracellular space] => D-Mannose 6-phosphate [cytosol] + Pyruvate [cytosol] | several | - | WP_027278502.1 and WP_027278708.1 and WP_027278954.1 | -
L-methionine transport via ABC system | ATP [cytosol] + H2O [cytosol] + L-Methionine [extracellular space] => ADP [cytosol] + H+ [cytosol] + L-Methionine [cytosol] + Phosphate [cytosol] | several | - | WP_027278512.1 and WP_027278513.1 and WP_027278514.1 | -
Magnesium transport in/out via permease (no H+) | Magnesium [extracellular space] => Magnesium [cytosol] | several | - | WP_080674835.1 | -
Manganese transport in via proton symport | H+ [extracellular space] + Mn2+ [extracellular space] => H+ [cytosol] + Mn2+ [cytosol] | several | - | WP_027277252.1 | -
Sodium proton antiporter (H:NA is 2) | Sodium [cytosol] + 2 H+ [extracellular space] => 2 H+ [cytosol] + Sodium [extracellular space] | several | - | WP_080674749.1 | -
O-antigen unit (O5) translocase | H+ [periplasm] + Undecaprenyl diphosphate galactose-rhamnose-mannose-abequose-acetyl [cytosol] => H+ [cytosol] + Undecaprenyl diphosphate galactose-rhamnose-mannose-abequose-acetyl [periplasm] | several | - | - | -
O-antigen unit (O5) translocase | Undecaprenyl diphosphate galactose-rhamnose-mannose-abequose-acetyl [periplasm] => Undecaprenyl diphosphate galactose-rhamnose-mannose-abequose-acetyl [extracellular space] | several | - | - | -
PACt2r | H+ [extracellular space] + Phenylacetic acid [extracellular space] <=> H+ [cytosol] + Phenylacetic acid [cytosol] | several | - | - | -
Phosphate transport via ABC system | ATP [cytosol] + H2O [cytosol] + Phosphate [extracellular space] => ADP [cytosol] + H+ [cytosol] + 2 Phosphate [cytosol] | several | 3.6.3.27 | WP_027279220.1 and WP_027279222.1 and WP_037268416.1 and WP_037269472.1 | -
Putrescine transport via ABC system | ATP [cytosol] + H2O [cytosol] + Putrescine [extracellular space] => ADP [cytosol] + H+ [cytosol] + Phosphate [cytosol] + Putrescine [cytosol] | several | 3.6.3.31 | WP_027276501.1 and WP_027276502.1 and WP_027276503.1 and WP_027277781.1 | -
Agmatine/putrescine antiporter (periplasm) | Putrescine [cytosol] + Agmatine [periplasm] <=> Agmatine [cytosol] + Putrescine [periplasm] | several | - | WP_027277277.1 | -
SKMt2 | H+ [extracellular space] + Shikimate [extracellular space] <=> H+ [cytosol] + Shikimate [cytosol] | several | - | WP_027279313.1 | -
Sulfur diffusion | Sulfur [extracellular space] <=> Sulfur [cytosol] | several | - | none (spontaneous) | -
Sulfate transport via ABC system | ATP [cytosol] + H2O [cytosol] + Sulfate [extracellular space] => ADP [cytosol] + H+ [cytosol] + Phosphate [cytosol] + Sulfate [cytosol] | several | 3.6.3.25 | WP_027276450.1 and WP_027278105.1 and WP_037267638.1 and WP_051402861.1 | -
Thymidine transport in via proton symport | H+ [extracellular space] + Thymidine [extracellular space] => H+ [cytosol] + Thymidine [cytosol] | several | - | WP_027277600.1 | -
Thiosulfate transport via ABC system | ATP [cytosol] + H2O [cytosol] + Thiosulfate [extracellular space] => ADP [cytosol] + H+ [cytosol] + Phosphate [cytosol] + Thiosulfate [cytosol] | several | 3.6.3.25 | (WP_027276450.1 and WP_027276460.1 and WP_027278105.1 and WP_051402861.1) or (WP_027276450.1 and WP_027278105.1 and WP_037267638.1 and WP_051402861.1) | -
Urate permease | H+ [extracellular space] + Urate [extracellular space] <=> H+ [cytosol] + Urate [cytosol] | several | - | - | -
L-valine transport via ABC system | ATP [cytosol] + H2O [cytosol] + L-Valine [extracellular space] => ADP [cytosol] + H+ [cytosol] + Phosphate [cytosol] + L-Valine [cytosol] | several | - | WP_027276336.1 and WP_027276341.1 and WP_027276935.1 and WP_027278538.1 and WP_027279015.1 | -
Citrate transport in via Zn complex | Citrate [extracellular space] + H+ [extracellular space] + Zinc [extracellular space] => Citrate [cytosol] + H+ [cytosol] + Zinc [cytosol] | several | - | - | -
Zinc transport out via antiport | Zinc [cytosol] + H+ [extracellular space] + Potassium [extracellular space] => H+ [cytosol] + Potassium [cytosol] + Zinc [extracellular space] | several | - | WP_051403050.1 | -

Genes: WP_027277600.1, WP_027277277.1, WP_027276336.1, WP_027276341.1, WP_027276935.1, WP_027278538.1, WP_027279015.1, WP_027276491.1, WP_051403050.1, WP_080674902.1, WP_027276640.1, WP_027276641.1, WP_027276642.1, WP_027279484.1, WP_027279050.1, WP_051402985.1, WP_027278954.1, WP_027278502.1, WP_027278708.1, WP_051402904.1, WP_080674728.1, WP_027277362.1, WP_027277363.1, WP_027277364.1, WP_027277365.1, WP_027278948.1, WP_027278949.1, WP_027278950.1, WP_027278951.1, WP_027279394.1, WP_027279395.1, WP_027279396.1, WP_027276438.1, WP_080674917.1, WP_027278512.1, WP_027278513.1, WP_027278514.1, WP_080674835.1, WP_027277252.1, WP_080674749.1, WP_027279220.1, WP_027279222.1, WP_037268416.1, WP_037269472.1, WP_027276501.1, WP_027276502.1, WP_027276503.1, WP_027277781.1, WP_027279313.1, WP_027276450.1, WP_027278105.1, WP_037267638.1, WP_051402861.1, WP_027276460.1